Organism: Oryza alta
Source: MapMan bin assignment (PLAZA 5.0)

Component PAP1/TAC3 (2):
GWHGAZTO008882, GWHGAZTO061233

Component PAP10/TrxZ (2):
GWHGAZTO094897, GWHGAZTO048308

Component PAP11/MURE (2):
GWHGAZTO009667, GWHGAZTO061969

Component FLN2 (1):
GWHGAZTO025368

Component PAP2/TAC2 (2):
GWHGAZTO027394, GWHGAZTO077275

Component PAP3/TAC10 (1):
GWHGAZTO058810

Component PAP4/FSD3 (1):
GWHGAZTO085768

Component PAP5/TAC12 (2):
GWHGAZTO005265 GWHGAZTO057612

Component PAP6/FLN1 (2):
GWHGAZTO005994, GWHGAZTO058298

Component PAP7/TAC14 (2):
GWHGAZTO036435, GWHGAZTO085336

Component PAP8/TAC6 (5):
GWHGAZTO010105 GWHGAZTO013356 GWHGAZTO062373 GWHGAZTO065349 GWHGAZTO010104

MapMan bin: RNA biosynthesis > organelle machinery > RNA polymerase activities > plastid-encoded RNA polymerase (PEP) complex > essential co-factor components
Identifier: 15.6.1.2.2
Parent bin: RNA biosynthesis > organelle machinery > RNA polymerase activities > plastid-encoded RNA polymerase (PEP) complex
Child terms with annotated genes: RNA biosynthesis > organelle machinery > RNA polymerase activities > plastid-encoded RNA polymerase (PEP) complex > essential co-factor components > component PAP1/TAC3 (2); RNA biosynthesis > organelle machinery > RNA polymerase activities > plastid-encoded RNA polymerase (PEP) complex > essential co-factor components > component PAP10/TrxZ (2); RNA biosynthesis > organelle machinery > RNA polymerase activities > plastid-encoded RNA polymerase (PEP) complex > essential co-factor components > component PAP11/MURE (2); RNA biosynthesis > organelle machinery > RNA polymerase activities > plastid-encoded RNA polymerase (PEP) complex > essential co-factor components > component FLN2 (1); RNA biosynthesis > organelle machinery > RNA polymerase activities > plastid-encoded RNA polymerase (PEP) complex > essential co-factor components > component PAP2/TAC2 (2); RNA biosynthesis > organelle machinery > RNA polymerase activities > plastid-encoded RNA polymerase (PEP) complex > essential co-factor components > component PAP3/TAC10 (1); RNA biosynthesis > organelle machinery > RNA polymerase activities > plastid-encoded RNA polymerase (PEP) complex > essential co-factor components > component PAP4/FSD3 (1); RNA biosynthesis > organelle machinery > RNA polymerase activities > plastid-encoded RNA polymerase (PEP) complex > essential co-factor components > component PAP5/TAC12 (2); RNA biosynthesis > organelle machinery > RNA polymerase activities > plastid-encoded RNA polymerase (PEP) complex > essential co-factor components > component PAP6/FLN1 (2); RNA biosynthesis > organelle machinery > RNA polymerase activities > plastid-encoded RNA polymerase (PEP) complex > essential co-factor components > component PAP7/TAC14 (2); RNA biosynthesis > organelle machinery > RNA polymerase activities > plastid-encoded RNA polymerase (PEP) complex > essential co-factor components > component PAP8/TAC6 (5)
